Cyanoamino acid metabolism - Actinoalloteichus fjordicus
KEGG pathway acad00460
Organism: Actinoalloteichus fjordicus (Prokaryotes > Bacteria > Actinomycetota > Actinoalloteichus)
Derived from the reference map by orthology, which does not show that the pathway is active here.
Class: Metabolism > Metabolism of other amino acids

## Reactions
3-Cyano-L-alanine => gamma-Glutamyl-beta-cyanoalanine. 3-Cyano-L-alanine + L-Glutamate <=> gamma-Glutamyl-beta-cyanoalanine + H2O (R03970, EC 2.3.2.2). Catalysed by gamma-glutamyltranspeptidase / glutathione hydrolase: UA74_20135, UA74_24230.
3-Aminopropiononitrile => gamma-Glutamyl-beta-aminopropiononitrile. 3-Aminopropiononitrile + L-Glutamate <=> gamma-Glutamyl-beta-aminopropiononitrile + H2O (R03971, EC 2.3.2.2). Catalysed by gamma-glutamyltranspeptidase / glutathione hydrolase: UA74_20135, UA74_24230.
Dhurrin => (S)-4-Hydroxymandelonitrile. Dhurrin + H2O <=> (S)-4-Hydroxymandelonitrile + beta-D-Glucose (R10035, EC 3.2.1.21). Catalysed by beta-glucosidase: UA74_07320; beta-glucosidase: UA74_06755, UA74_11810, UA74_21070, UA74_23590.
Glycine <=> L-Serine. 5,10-Methylenetetrahydrofolate + Glycine + H2O <=> Tetrahydrofolate + L-Serine (R00945, EC 2.1.2.1). Catalysed by glycine hydroxymethyltransferase: UA74_07020.
Prunasin => Mandelonitrile. Prunasin + H2O <=> Mandelonitrile + D-Glucose (R02558, EC 3.2.1.21). Catalysed by beta-glucosidase: UA74_07320; beta-glucosidase: UA74_06755, UA74_11810, UA74_21070, UA74_23590.
Amygdalin => Prunasin. Prunasin + D-Glucose <=> Amygdalin + H2O (R02985, EC 3.2.1.21). Catalysed by beta-glucosidase: UA74_07320; beta-glucosidase: UA74_06755, UA74_11810, UA74_21070, UA74_23590.
Lotaustralin => (2R)-2-Hydroxy-2-methylbutanenitrile. Lotaustralin + H2O <=> (2R)-2-Hydroxy-2-methylbutanenitrile + beta-D-Glucose (R10039, EC 3.2.1.21). Catalysed by beta-glucosidase: UA74_07320; beta-glucosidase: UA74_06755, UA74_11810, UA74_21070, UA74_23590.
Linamarin => Acetone cyanohydrin. Linamarin + H2O <=> Acetone cyanohydrin + beta-D-Glucose (R10040, EC 3.2.1.21). Catalysed by beta-glucosidase: UA74_07320; beta-glucosidase: UA74_06755, UA74_11810, UA74_21070, UA74_23590.
